Molybdopterin biosynthesis in Rubneribacter badeniensis

Class: Cofactor biosynthesis. Proteins placed by automatic annotation (unreviewed entries).

Member: molybdopterin molybdotransferase (EC 2.10.1.1). Genes: C2L80_11420 (A0A2K2U2Q9), C2L80_00485 (A0A2K2U8H2)
  adenylyl-molybdopterin + molybdate = Mo-molybdopterin + AMP + H(+) [RHEA:35047]
Member: GTP 3',8-cyclase (EC 4.1.99.22). Genes: moaA (C2L80_01775, A0A2K2U7U1)
  GTP + AH2 + S-adenosyl-L-methionine = (8S)-3',8-cyclo-7,8-dihydroguanosine 5'-triphosphate + 5'-deoxyadenosine + L-methionine + A + H(+) [RHEA:49576]
Member: cyclic pyranopterin monophosphate synthase (EC 4.6.1.17). Genes: moaC (C2L80_01780, A0A2K2U7K0)
  (8S)-3',8-cyclo-7,8-dihydroguanosine 5'-triphosphate = cyclic pyranopterin phosphate + diphosphate [RHEA:49580]
